Organism: Pukyongiella litopenaei. Proteins placed by automatic annotation (unreviewed entries).

Sub-pathway: L-histidine from 5-phospho-alpha-D-ribose 1-diphosphate
Step 1 of 9: ATP phosphoribosyltransferase (EC 2.4.2.17). Genes: C6Y53_03745 (A0A2S0MLY7)
  1-(5-phospho-beta-D-ribosyl)-ATP + diphosphate = 5-phospho-alpha-D-ribose 1-diphosphate + ATP [RHEA:18473]
Step 2 of 9: phosphoribosyl-ATP diphosphatase (EC 3.6.1.31). Genes: hisE (C6Y53_06280, A0A2S0MNA4)
  1-(5-phospho-beta-D-ribosyl)-ATP + H2O = 1-(5-phospho-beta-D-ribosyl)-5'-AMP + diphosphate + H(+) [RHEA:22828]
Step 3 of 9: phosphoribosyl-AMP cyclohydrolase (EC 3.5.4.19); phosphoribosyl-ATP diphosphatase (EC 3.6.1.31). Genes: hisI (C6Y53_16700, A0A2S0MTH0)
  1-(5-phospho-beta-D-ribosyl)-5'-AMP + H2O = 1-(5-phospho-beta-D-ribosyl)-5-[(5-phospho-beta-D-ribosylamino)methylideneamino]imidazole-4-carboxamide [RHEA:20049]
  1-(5-phospho-beta-D-ribosyl)-ATP + H2O = 1-(5-phospho-beta-D-ribosyl)-5'-AMP + diphosphate + H(+) [RHEA:22828]
Step 4 of 9: 1-(5-phosphoribosyl)-5-[(5-phosphoribosylamino)methylideneamino]imidazole-4-carboxamide isomerase (EC 5.3.1.16). Genes: hisA (C6Y53_06265, A0A2S0MN76), hisA (C6Y53_12905, A0A2S0MRI6)
  1-(5-phospho-beta-D-ribosyl)-5-[(5-phospho-beta-D-ribosylamino)methylideneamino]imidazole-4-carboxamide = 5-[(5-phospho-1-deoxy-D-ribulos-1-ylimino)methylamino]-1-(5-phospho-beta-D-ribosyl)imidazole-4-carboxamide [RHEA:15469]
Step 5 of 9: imidazole glycerol-phosphate synthase (EC 4.3.2.10). Genes: hisF (C6Y53_06275, A0A2S0MNA2)
  5-[(5-phospho-1-deoxy-D-ribulos-1-ylimino)methylamino]-1-(5-phospho-beta-D-ribosyl)imidazole-4-carboxamide + L-glutamine = D-erythro-1-(imidazol-4-yl)glycerol 3-phosphate + 5-amino-1-(5-phospho-beta-D-ribosyl)imidazole-4-carboxamide + L-glutamate + H(+) [RHEA:24793]
Step 5 of 9: imidazole glycerol-phosphate synthase (EC 4.3.2.10); glutaminase (EC 3.5.1.2). Genes: hisH (C6Y53_06250, A0A2S0MN86)
  5-[(5-phospho-1-deoxy-D-ribulos-1-ylimino)methylamino]-1-(5-phospho-beta-D-ribosyl)imidazole-4-carboxamide + L-glutamine = D-erythro-1-(imidazol-4-yl)glycerol 3-phosphate + 5-amino-1-(5-phospho-beta-D-ribosyl)imidazole-4-carboxamide + L-glutamate + H(+) [RHEA:24793]
  L-glutamine + H2O = L-glutamate + NH4(+) [RHEA:15889]
Step 6 of 9: imidazoleglycerol-phosphate dehydratase (EC 4.2.1.19). Genes: hisB (C6Y53_06245, A0A2S0MN87)
  D-erythro-1-(imidazol-4-yl)glycerol 3-phosphate = 3-(imidazol-4-yl)-2-oxopropyl phosphate + H2O [RHEA:11040]
Step 7 of 9: histidinol-phosphate transaminase (EC 2.6.1.9). Genes: hisC (C6Y53_03740, A0A2S0MMB0)
  L-histidinol phosphate + 2-oxoglutarate = 3-(imidazol-4-yl)-2-oxopropyl phosphate + L-glutamate [RHEA:23744]
Step 9 of 9: histidinol dehydrogenase (EC 1.1.1.23). Genes: hisD (C6Y53_14500, A0A2S0MSB9)
  L-histidinol + 2 NAD(+) + H2O = L-histidine + 2 NADH + 3 H(+) [RHEA:20641]

Pathway: L-histidine biosynthesis (amino-acid biosynthesis) in Pukyongiella litopenaei.
